# CHOPRA-AMIEL-GORDON SYNDROME

Organism: Mus musculus
Source: Rat Genome Database disease ontology annotations
Evidence codes: ISO sequence orthology

This disease is an autosomal dominant disorder characterized by developmental delay and/or impaired intellectual development, speech delay, facial dysmorphism, and variable other features.

Genes annotated directly (1):
- Ankrd17 (ankyrin repeat domain 17): ISO from OMIM; ISO from ClinVar PMID:25741868

Identifier: DOID:9002816
Synonyms: ANKRD17-RELATED CONDITION; CAGS
Parent terms: is a Neurodevelopmental Disorders; is a Multiple Abnormalities
